7,8-dihydroneopterin triphosphate biosynthesis in Blastococcus saxobsidens

Class: Cofactor biosynthesis. Proteins placed by automatic annotation (unreviewed entries).

Sub-pathway: 7,8-dihydroneopterin triphosphate from GTP
Step 1 of 1: GTP cyclohydrolase I (EC 3.5.4.16). Genes: folE (BKA19_4061, A0A4Q7YBP1)
  GTP + H2O = 7,8-dihydroneopterin 3'-triphosphate + formate + H(+) [RHEA:17473]
